Pyruvate fermentation in Holdemanella porci

Class: Fermentation. Proteins placed by automatic annotation (unreviewed entries).

Sub-pathway: formate from pyruvate
Step 1 of 1: formate C-acetyltransferase (EC 2.3.1.54). Genes: pflB (FYJ55_08725, A0A6N7VIL8)
  formate + acetyl-CoA = pyruvate + CoA [RHEA:11844]
